MapMan bin: RNA biosynthesis > transcriptional regulation > C2C2 transcription factor superfamily > GATA trancription factor families > transcription factor (C-GATA)
Species: Durio zibethinus
Database: MapMan bin assignment (PLAZA 5.0)
Identifier: 15.5.1.3.2
Parent bin: RNA biosynthesis > transcriptional regulation > C2C2 transcription factor superfamily > GATA trancription factor families

Genes assigned to this bin (11):
Duzib248G0346, Duzib093G1577, Duzib052G0514, Duzib093G0806, Duzib132G0240, Duzib132G1132, Duzib116G0581, Duzib041G0009, Duzib248G1459, Duzib041G0579, Duzib116G0651
